Organism: Schrenkiella parvula
Source: MapMan bin assignment (PLAZA 5.0)

Glutathione S-conjugate transporter (3):
Sp1g26230, Sp1g26240, Sp4g16940

MapMan bin: External stimuli response > toxic compounds > arsenic > vacuolar sequestration
Identifier: 26.7.2.4
Parent bin: External stimuli response > toxic compounds > arsenic
Child terms with annotated genes: External stimuli response > toxic compounds > arsenic > vacuolar sequestration > glutathione S-conjugate transporter (3)
